Organism: Theobroma cacao. Proteins placed by automatic annotation (unreviewed entries).

Sub-pathway: 5-aminolevulinate from L-glutamyl-tRNA(Glu)
Step 1 of 2: glutamyl-tRNA reductase (EC 1.2.1.70). Genes: TCM_034582 (A0A061FFR6)
  (S)-4-amino-5-oxopentanoate + tRNA(Glu) + NADP(+) = L-glutamyl-tRNA(Glu) + NADPH + H(+) [RHEA:12344]
Step 2 of 2: glutamate-1-semialdehyde 2,1-aminomutase (EC 5.4.3.8). Genes: TCM_014701 (A0A061G6A3)
  (S)-4-amino-5-oxopentanoate = 5-aminolevulinate [RHEA:14265]

Sub-pathway: coproporphyrinogen-III from 5-aminolevulinate
Step 1 of 4: porphobilinogen synthase (EC 4.2.1.24). Genes: TCM_035142 (A0A061FHD8)
  2 5-aminolevulinate = porphobilinogen + 2 H2O + H(+) [RHEA:24064]
Step 3 of 4: uroporphyrinogen-III synthase (EC 4.2.1.75). Genes: TCM_033898 (A0A061FB29)
  hydroxymethylbilane = uroporphyrinogen III + H2O [RHEA:18965]
Step 4 of 4: uroporphyrinogen decarboxylase (EC 4.1.1.37). Genes: TCM_047064 (A0A061F8A1), TCM_045445 (A0A061FSI4)
  uroporphyrinogen III + 4 H(+) = coproporphyrinogen III + 4 CO2 [RHEA:19865]

Sub-pathway: protoporphyrinogen-IX from coproporphyrinogen-III (O2 route)
Step 1 of 1: coproporphyrinogen oxidase (EC 1.3.3.3). Genes: TCM_002076 (A0A061DKP9)
  coproporphyrinogen III + O2 + 2 H(+) = protoporphyrinogen IX + 2 CO2 + 2 H2O [RHEA:18257]

Sub-pathway: protoporphyrin-IX from protoporphyrinogen-IX
Step 1 of 1: protoporphyrinogen oxidase (EC 1.3.3.4). Genes: TCM_004957 (A0A061DRW0), TCM_017112 (A0A061ECM9)
  protoporphyrinogen IX + 3 O2 = protoporphyrin IX + 3 H2O2 [RHEA:25576]

Not placed at a step:
Other members. Genes: TCM_007724 (A0A061E2C7), TCM_037120 (A0A061GKG3)

Pathway: protoporphyrin-IX biosynthesis (porphyrin-containing compound metabolism) in Theobroma cacao.
